MapMan bin: RNA biosynthesis > transcriptional regulation > transcriptional repression > transcriptional repressor (TIE/SPL)
Species: Solanum lycopersicum
Database: MapMan bin assignment (MapMan store resource 539)
Identifier: 15.5.51.4
Parent bin: RNA biosynthesis > transcriptional regulation > transcriptional repression

Genes assigned to this bin (4):
- Solyc07g018370
- Solyc07g063670
- Solyc07g062685
- Solyc12g007240
